Pathway: Xylene degradation - Brevibacillus parabrevis
KEGG pathway bpab00622
Organism: Brevibacillus parabrevis (Prokaryotes > Bacteria > Bacilli > Brevibacillus)
Projected from a reference pathway through KEGG orthologs, so not all of it need apply to this organism.
Class: Metabolism > Xenobiotics biodegradation and metabolism

Reactions:
  2-Hydroxy-2,4-pentadienoate => 4-Hydroxy-2-oxopentanoate. 2-Hydroxy-2,4-pentadienoate + H2O <=> 4-Hydroxy-2-oxopentanoate (R02601, EC 4.2.1.80). Catalysed by 2-keto-4-pentenoate hydratase: PSE45_08140, PSE45_08155.
  4-Hydroxy-2-oxopentanoate => Pyruvate + Acetaldehyde. Acetaldehyde + Pyruvate <=> 4-Hydroxy-2-oxopentanoate (R00750, EC 4.1.3.39). Catalysed by 4-hydroxy 2-oxovalerate aldolase: dmpG (PSE45_08150).
  Acetaldehyde <=> Acetyl-CoA. Acetaldehyde + CoA + NAD+ <=> Acetyl-CoA + NADH + H+ (R00228, EC 1.2.1.10). Catalysed by acetaldehyde dehydrogenase: PSE45_08145.
  2-Hydroxy-5-methyl-cis,cis-muconic semialdehyde => 2-Hydroxy-5-methyl-cis,cis-muconate. 2-Hydroxy-5-methyl-cis,cis-muconic semialdehyde + NAD+ + H2O <=> 2-Hydroxy-5-methyl-cis,cis-muconate + NADH + H+ (R05353, EC 1.2.1.85). Catalysed by aminomuconate-semialdehyde/2-hydroxymuconate-6-semialdehyde dehydrogenase: PSE45_08135.
  2-Hydroxy-5-methyl-cis,cis-muconate <=> 2-Oxo-5-methyl-cis-muconate (R05389, EC 5.3.2.6). Catalysed by 4-oxalocrotonate tautomerase: PSE45_08160.
